A KEGG organism pathway
Organism: Girardinichthys multiradiatus (darkedged splitfin) (Eukaryotes > Animals > Fishes > other Teleostei)
Derived from the reference map by orthology, which does not show that the pathway is active here.

[Reaction sequence 1]
1) D-Fructose 6-phosphate => D-Glucosamine 6-phosphate. L-Glutamine + D-Fructose 6-phosphate <=> L-Glutamate + D-Glucosamine 6-phosphate (R00768, EC 2.6.1.16). Catalysed by glutamine---fructose-6-phosphate transaminase (isomerizing): gfpt2 (124860899), 124878138.
2) D-Glucosamine 6-phosphate => N-Acetyl-D-glucosamine 6-phosphate. Acetyl-CoA + D-Glucosamine 6-phosphate <=> CoA + N-Acetyl-D-glucosamine 6-phosphate (R02058, EC 2.3.1.4). Catalysed by glucosamine-phosphate N-acetyltransferase: gnpnat1 (124867500).
3) N-Acetyl-D-glucosamine 6-phosphate <=> N-Acetyl-alpha-D-glucosamine 1-phosphate (R08193, EC 5.4.2.3). Catalysed by phosphoacetylglucosamine mutase: pgm3 (124881524).
4) N-Acetyl-alpha-D-glucosamine 1-phosphate => UDP-N-acetyl-alpha-D-glucosamine. UTP + N-Acetyl-alpha-D-glucosamine 1-phosphate <=> Diphosphate + UDP-N-acetyl-alpha-D-glucosamine (R00416, EC 2.7.7.23). Catalysed by UDP-N-acetylglucosamine/UDP-N-acetylgalactosamine diphosphorylase: uap1l1 (124872127), uap1 (124874558).

[Reaction sequence 2]
1) alpha-D-Glucose => alpha-D-Glucose 6-phosphate. ATP + alpha-D-Glucose <=> ADP + alpha-D-Glucose 6-phosphate (R01786, EC 2.7.1.1, 2.7.1.2). Catalysed by hexokinase: 124866714, 124866715, 124868311, 124875821, hk2 (124877936); glucokinase: gck (124878136).
2) alpha-D-Glucose 6-phosphate <=> D-Glucose 1-phosphate. D-Glucose 1-phosphate <=> alpha-D-Glucose 6-phosphate (R00959, EC 5.4.2.2). Catalysed by phosphoglucomutase: 124869570, pgm1 (124874389); phosphoglucomutase / phosphopentomutase: pgm2 (124869028).
3) D-Glucose 1-phosphate <=> UDP-glucose. UTP + D-Glucose 1-phosphate <=> Diphosphate + UDP-glucose (R00289, EC 2.7.7.9). Catalysed by UTP--glucose-1-phosphate uridylyltransferase: ugp2b (124859131), 124868428.

[Reaction sequence 3]
1) D-Mannose => D-Mannose 6-phosphate. ATP + D-Mannose <=> ADP + D-Mannose 6-phosphate (R01326, EC 2.7.1.1). Catalysed by hexokinase: 124866714, 124866715, 124868311, 124875821, hk2.
2) D-Mannose 6-phosphate <=> D-Mannose 1-phosphate (R01818, EC 5.4.2.8). Catalysed by phosphomannomutase: 124862910, 124864358, pmm2 (124867988).
3) D-Mannose 1-phosphate <=> GDP-mannose. GTP + D-Mannose 1-phosphate <=> Diphosphate + GDP-mannose (R00885, EC 2.7.7.13). Catalysed by mannose-1-phosphate guanylyltransferase: gmppb (124856585), gmppaa (124870797).

[Reaction sequence 4]
1) alpha-D-Galactose => alpha-D-Galactose 1-phosphate. ATP + alpha-D-Galactose <=> ADP + alpha-D-Galactose 1-phosphate (R01092, EC 2.7.1.6). Catalysed by galactokinase: galk1 (124874888).
2) alpha-D-Galactose 1-phosphate <=> UDP-alpha-D-galactose. UDP-glucose + alpha-D-Galactose 1-phosphate <=> D-Glucose 1-phosphate + UDP-alpha-D-galactose (R00955, EC 2.7.7.12). Catalysed by UDPglucose--hexose-1-phosphate uridylyltransferase: galt (124872952).

[Reaction sequence 5]
1) L-Fucose => L-Fucose 1-phosphate. ATP + L-Fucose <=> ADP + L-Fucose 1-phosphate (R03161, EC 2.7.1.52). Catalysed by fucokinase: 124880620.
2) L-Fucose 1-phosphate <=> GDP-L-fucose. GTP + L-Fucose 1-phosphate <=> Diphosphate + GDP-L-fucose (R01951, EC 2.7.7.30). Catalysed by fucose-1-phosphate guanylyltransferase: tnni3k (124873847).

[Reaction sequence 6 (genes listed for only part of it)]
1) UDP-glucose => UDP-glucuronate. UDP-glucose + H2O + 2 NAD+ <=> UDP-glucuronate + 2 NADH + 2 H+ (R00286, EC 1.1.1.22). Catalysed by UDPglucose 6-dehydrogenase: ugdh (124868516).
2) UDP-glucuronate => UDP-D-xylose. UDP-glucuronate <=> UDP-D-xylose + CO2 (R01384, EC 4.1.1.35). Catalysed by UDP-glucuronate decarboxylase: uxs1 (124871238).
3) UDP-D-xylose <=> UDP-L-arabinose. Reaction R01473. No gene is listed for this step.

[Further reactions]
- N-Acetyl-alpha-D-galactosamine 1-phosphate <=> UDP-N-acetyl-D-galactosamine. UTP + N-Acetyl-alpha-D-galactosamine 1-phosphate <=> Diphosphate + UDP-N-acetyl-D-galactosamine (R10183, EC 2.7.7.83). Catalysed by UDP-N-acetylglucosamine/UDP-N-acetylgalactosamine diphosphorylase: uap1l1, uap1.
- N-Acetyl-D-glucosamine => N-Acetyl-D-glucosamine 6-phosphate. ATP + N-Acetyl-D-glucosamine <=> ADP + N-Acetyl-D-glucosamine 6-phosphate (R01201, EC 2.7.1.59). Catalysed by N-acetylglucosamine kinase: nagk (124880189).
- D-Fructose 6-phosphate <=> D-Mannose 6-phosphate. D-Mannose 6-phosphate <=> D-Fructose 6-phosphate (R00772, EC 5.3.1.8). Catalysed by mannose-6-phosphate isomerase: mpi (124855801).
- UDP-glucose <=> UDP-alpha-D-galactose (R00291, EC 5.1.3.2). Catalysed by UDP-glucose 4-epimerase: gale (124885050).
- D-Glucuronate => D-Glucuronate 1-phosphate. ATP + D-Glucuronate <=> ADP + D-Glucuronate 1-phosphate (R01476, EC 2.7.1.43). Catalysed by glucuronokinase: 124883490.
- D-Glucosamine 6-phosphate => D-Fructose 6-phosphate. D-Glucosamine 6-phosphate + H2O <=> D-Fructose 6-phosphate + Ammonia (R00765, EC 3.5.99.6). Catalysed by glucosamine-6-phosphate deaminase: gnpda1 (124860490), 124884900.
- UDP-N-acetyl-alpha-D-glucosamine => Chitin. UDP-N-acetyl-alpha-D-glucosamine + Chitin <=> UDP + Chitin (R02335, EC 2.4.1.16). Catalysed by chitin synthase: chs1 (124867073), 124878712, 124878713, 124878714.
- Chitin => N-Acetyl-D-glucosamine. Chitin + H2O <=> N-Acetyl-D-glucosamine + Chitin (R01206, EC 3.2.1.14). Catalysed by chitinase: chia.1 (124856258), 124856319, 124866981.
- N-Acetyl-D-glucosamine <=> N-Acetyl-D-mannosamine (R01207, EC 5.1.3.8). Catalysed by N-acylglucosamine 2-epimerase: 124870103.
- N-Acetyl-D-mannosamine => N-Acetyl-D-mannosamine 6-phosphate. ATP + N-Acetyl-D-mannosamine <=> ADP + N-Acetyl-D-mannosamine 6-phosphate (R02705, EC 2.7.1.60). Catalysed by bifunctional UDP-N-acetylglucosamine 2-epimerase / N-acetylmannosamine kinase: gne (124868010).
- N-Acetyl-D-glucosamine 6-phosphate => D-Glucosamine 6-phosphate. N-Acetyl-D-glucosamine 6-phosphate + H2O <=> D-Glucosamine 6-phosphate + Acetate (R02059, EC 3.5.1.25). Catalysed by N-acetylglucosamine-6-phosphate deacetylase: 124863557, 124864322.
- D-Glucosamine => D-Glucosamine 6-phosphate. ATP + D-Glucosamine <=> ADP + D-Glucosamine 6-phosphate (R01961, EC 2.7.1.1). Catalysed by hexokinase: 124866714, 124866715, 124868311, 124875821, hk2.
- Chitin => Chitobiose. Chitin + H2O <=> Chitobiose + Chitin (R02334, EC 3.2.1.14). Catalysed by chitinase: chia.1, 124856319, 124866981.
- Chitobiose => N-Acetyl-D-glucosamine. Chitobiose + H2O <=> 2 N-Acetyl-D-glucosamine (R00022, EC 3.2.1.52). Catalysed by hexosaminidase: hexa (124858168), hexb (124872493).
- alpha-D-Glucose 6-phosphate <=> beta-D-Fructose 6-phosphate (R02740, EC 5.3.1.9). Catalysed by glucose-6-phosphate isomerase: gpia (124857811), gpib (124866927).
- alpha-D-Glucose 6-phosphate <=> D-Fructose 6-phosphate (R13199, EC 5.3.1.9). Catalysed by glucose-6-phosphate isomerase: gpia, gpib.
- D-Fructose => D-Fructose 6-phosphate. ATP + D-Fructose <=> ADP + D-Fructose 6-phosphate (R00760, EC 2.7.1.1). Catalysed by hexokinase: 124866714, 124866715, 124868311, 124875821, hk2.
- N-Acetyl-D-galactosamine => N-Acetyl-alpha-D-galactosamine 1-phosphate. N-Acetyl-D-galactosamine + ATP <=> N-Acetyl-alpha-D-galactosamine 1-phosphate + ADP (R08967, EC 2.7.1.157). Catalysed by N-acetylgalactosamine kinase: galk2 (124884767).

The pathway described above: Amino sugar and nucleotide sugar metabolism - Girardinichthys multiradiatus (darkedged splitfin)
KEGG pathway gmu00520
Class: Metabolism > Glycan biosynthesis and metabolism

[Modules complete in this genome]
- UDP-Glc biosynthesis, Glc => UDP-Glc (M00549)
- UDP-Gal biosynthesis, Gal => UDP-Gal (M00554)
- UDP-GlcNAc biosynthesis, eukaryotes, Fru-6P => UDP-GlcNAc (M00892)
- UDP-GlcNAc biosynthesis, GlcNAc => UDP-GlcNAc (M01003)
- GDP-Man biosynthesis, Man => GDP-Man (M01015)
- GDP-L-Fuc biosynthesis, L-Fuc => GDP-L-Fuc (M01001)
- GDP-Man biosynthesis, Fru-6P => GDP-Man (M01000)
